AGORA2 Cellulosimicrobium cellulans J36: Cholesterol metabolism
Organism: Cellulosimicrobium cellulans J36
4 reactions and 1 gene.

- Dimethylallyl diphosphate + Isopentenyl diphosphate => Geranyl diphosphate + Diphosphate in the cytosol. Dimethylallyltranstransferase (EC 2.5.1.1), no gene assigned.
- Geranyl diphosphate + Isopentenyl diphosphate => Farnesyl diphosphate + Diphosphate in the cytosol. Geranyltranstransferase (EC 2.5.1.10), no gene assigned.
- Farnesyl diphosphate + Isopentenyl diphosphate => 2-trans,6-trans,10-trans-geranylgeranyl diphosphate(3-) + Diphosphate in the cytosol. Farnesyltranstransferase (EC 2.5.1.29), encoded by g.216424.CDS.900.
- Farnesyl diphosphate + 5 Isopentenyl diphosphate => all-trans-Octaprenyl diphosphate + 5 Diphosphate in the cytosol. Octaprenyl pyrophosphate synthase (EC 2.5.1.90), no gene assigned.